Organism: Brucella rhizosphaerae. Proteins placed by automatic annotation (unreviewed entries).

Sub-pathway: alpha-ribazole from 5,6-dimethylbenzimidazole
Step 1 of 2: nicotinate-nucleotide--dimethylbenzimidazole phosphoribosyltransferase (EC 2.4.2.21). Genes: cobT (CEV32_0307, A0A256FHK5)
  5,6-dimethylbenzimidazole + nicotinate beta-D-ribonucleotide = alpha-ribazole 5'-phosphate + nicotinate + H(+) [RHEA:11196]

Pathway: alpha-ribazole biosynthesis (nucleoside biosynthesis) in Brucella rhizosphaerae.
